Glycerol degradation via glycerol kinase pathway in Chitinophaga polysaccharea

Class: Polyol metabolism. Proteins placed by automatic annotation (unreviewed entries).

Sub-pathway: sn-glycerol 3-phosphate from glycerol
Step 1 of 1: glycerol kinase (EC 2.7.1.30). Genes: glpK (FHW36_107331, A0A561PH31)
  glycerol + ATP = sn-glycerol 3-phosphate + ADP + H(+) [RHEA:21644]
